Organism: Shinella kummerowiae. Proteins placed by automatic annotation (unreviewed entries).

Sub-pathway: (S)-tetrahydrodipicolinate from L-aspartate
Step 1 of 4: aspartate kinase (EC 2.7.2.4). Genes: GR138_26440 (A0A6N8SJ02)
  L-aspartate + ATP = 4-phospho-L-aspartate + ADP [RHEA:23776]
Step 2 of 4: aspartate-semialdehyde dehydrogenase (EC 1.2.1.11). Genes: asd (GR138_21745, A0A6N8SGY6)
  L-aspartate 4-semialdehyde + phosphate + NADP(+) = 4-phospho-L-aspartate + NADPH + H(+) [RHEA:24284]
Step 3 of 4: 4-hydroxy-tetrahydrodipicolinate synthase (EC 4.3.3.7). Genes: dapA (GR138_17785, A0A6N8SJR5)
  L-aspartate 4-semialdehyde + pyruvate = (2S,4S)-4-hydroxy-2,3,4,5-tetrahydrodipicolinate + H2O + H(+) [RHEA:34171]
Step 4 of 4: 4-hydroxy-tetrahydrodipicolinate reductase (EC 1.17.1.8). Genes: dapB (GR138_07560, A0A6N8S7U7)
  (S)-2,3,4,5-tetrahydrodipicolinate + NAD(+) + H2O = (2S,4S)-4-hydroxy-2,3,4,5-tetrahydrodipicolinate + NADH + H(+) [RHEA:35323]
  (S)-2,3,4,5-tetrahydrodipicolinate + NADP(+) + H2O = (2S,4S)-4-hydroxy-2,3,4,5-tetrahydrodipicolinate + NADPH + H(+) [RHEA:35331]

Sub-pathway: LL-2,6-diaminopimelate from (S)-tetrahydrodipicolinate (succinylase route)
Step 1 of 3: 2,3,4,5-tetrahydropyridine-2,6-dicarboxylate N-succinyltransferase (EC 2.3.1.117). Genes: dapD (GR138_06185, A0A6N8SB27)
  (S)-2,3,4,5-tetrahydrodipicolinate + succinyl-CoA + H2O = (S)-2-succinylamino-6-oxoheptanedioate + CoA [RHEA:17325]
Step 3 of 3: succinyl-diaminopimelate desuccinylase (EC 3.5.1.18). Genes: dapE (GR138_06195, A0A6N8SDJ4)
  N-succinyl-(2S,6S)-2,6-diaminopimelate + H2O = (2S,6S)-2,6-diaminopimelate + succinate [RHEA:22608]

Sub-pathway: DL-2,6-diaminopimelate from LL-2,6-diaminopimelate
Step 1 of 1: diaminopimelate epimerase (EC 5.1.1.7). Genes: dapF (GR138_21240, A0A6N8SGN3)
  (2S,6S)-2,6-diaminopimelate = meso-2,6-diaminopimelate [RHEA:15393]

Sub-pathway: L-lysine from DL-2,6-diaminopimelate
Step 1 of 1: diaminopimelate decarboxylase (EC 4.1.1.20). Genes: lysA (GR138_27000, A0A6N8SPD2)
  meso-2,6-diaminopimelate + H(+) = L-lysine + CO2 [RHEA:15101]

Pathway: L-lysine biosynthesis via DAP pathway (amino-acid biosynthesis) in Shinella kummerowiae.
